L-lysine biosynthesis via DAP pathway in Papaver somniferum

Class: Amino-acid biosynthesis. Proteins placed by automatic annotation (unreviewed entries).

Sub-pathway: (S)-tetrahydrodipicolinate from L-aspartate
Step 1 of 4: aspartate kinase (EC 2.7.2.4). Genes: C5167_006979 (A0A4Y7JJ29), C5167_022084 (A0A4Y7JKQ4)
  L-aspartate + ATP = 4-phospho-L-aspartate + ADP [RHEA:23776]
Step 1 of 4: aspartate kinase (EC 2.7.2.4); homoserine dehydrogenase (EC 1.1.1.3). Genes: C5167_013494 (A0A4Y7J0H2), C5167_024457 (A0A4Y7JQ66)
  L-aspartate + ATP = 4-phospho-L-aspartate + ADP [RHEA:23776]
  L-homoserine + NADP(+) = L-aspartate 4-semialdehyde + NADPH + H(+) [RHEA:15761]
Step 2 of 4: aspartate-semialdehyde dehydrogenase (EC 1.2.1.11). Genes: C5167_008105 (A0A4Y7JXH7)
  L-aspartate 4-semialdehyde + phosphate + NADP(+) = 4-phospho-L-aspartate + NADPH + H(+) [RHEA:24284]
Step 3 of 4: 4-hydroxy-tetrahydrodipicolinate synthase (EC 4.3.3.7). Genes: C5167_005022 (A0A4Y7JCU2), C5167_048666 (A0A4Y7KJZ8)
  L-aspartate 4-semialdehyde + pyruvate = (2S,4S)-4-hydroxy-2,3,4,5-tetrahydrodipicolinate + H2O + H(+) [RHEA:34171]

Sub-pathway: DL-2,6-diaminopimelate from LL-2,6-diaminopimelate
Step 1 of 1: diaminopimelate epimerase (EC 5.1.1.7). Genes: C5167_002912 (A0A4Y7L224), C5167_046773 (A0A4Y7LIH5)
  (2S,6S)-2,6-diaminopimelate = meso-2,6-diaminopimelate [RHEA:15393]
